A KEGG organism pathway
Organism: Emticicia oligotrophica (Prokaryotes > Bacteria > Bacteroidota > Emticicia)
The steps and any description are KEGG's general ones. This genome's genes are matched to them by orthology.

Reaction sequence 1:
1. Pyruvate => (S)-2-Acetolactate. (S)-2-Acetolactate + CO2 <=> 2 Pyruvate (R00226, EC 2.2.1.6). Catalysed by acetolactate synthase I/II/III large subunit: Emtol_1797; acetolactate synthase I/III small subunit: Emtol_1798.
2. (S)-2-Acetolactate <=> 3-Hydroxy-3-methyl-2-oxobutanoic acid (R05071, EC 1.1.1.86). Catalysed by ketol-acid reductoisomerase: Emtol_1799.
3. 3-Hydroxy-3-methyl-2-oxobutanoic acid <=> (R)-2,3-Dihydroxy-3-methylbutanoate. (R)-2,3-Dihydroxy-3-methylbutanoate + NADP+ <=> 3-Hydroxy-3-methyl-2-oxobutanoic acid + NADPH + H+ (R04440, EC 1.1.1.86). Catalysed by ketol-acid reductoisomerase: Emtol_1799.
  Alternative to steps 2-3: (S)-2-Acetolactate => (R)-2,3-Dihydroxy-3-methylbutanoate. (R)-2,3-Dihydroxy-3-methylbutanoate + NADP+ <=> (S)-2-Acetolactate + NADPH + H+ (R04439, EC 1.1.1.86). Catalysed by ketol-acid reductoisomerase: Emtol_1799.
4. (R)-2,3-Dihydroxy-3-methylbutanoate => 3-Methyl-2-oxobutanoic acid. (R)-2,3-Dihydroxy-3-methylbutanoate <=> 3-Methyl-2-oxobutanoic acid + H2O (R04441, EC 4.2.1.9). Catalysed by dihydroxy-acid dehydratase: Emtol_1796.
5. 3-Methyl-2-oxobutanoic acid => L-Valine. L-Valine + 2-Oxoglutarate <=> 3-Methyl-2-oxobutanoic acid + L-Glutamate (R01214, EC 2.6.1.42). Catalysed by branched-chain amino acid aminotransferase: Emtol_1470, Emtol_1486.
6. New starting compound: 2-Oxobutanoate => (S)-2-Aceto-2-hydroxybutanoate. Pyruvate + 2-Oxobutanoate <=> (S)-2-Aceto-2-hydroxybutanoate + CO2 (R08648, EC 2.2.1.6). Catalysed by acetolactate synthase I/II/III large subunit: Emtol_1797; acetolactate synthase I/III small subunit: Emtol_1798.
7. (S)-2-Aceto-2-hydroxybutanoate <=> (R)-3-Hydroxy-3-methyl-2-oxopentanoate (R05069, EC 1.1.1.86). Catalysed by ketol-acid reductoisomerase: Emtol_1799.
8. (R)-3-Hydroxy-3-methyl-2-oxopentanoate <=> (R)-2,3-Dihydroxy-3-methylpentanoate. (R)-2,3-Dihydroxy-3-methylpentanoate + NADP+ <=> (R)-3-Hydroxy-3-methyl-2-oxopentanoate + NADPH + H+ (R05068, EC 1.1.1.86). Catalysed by ketol-acid reductoisomerase: Emtol_1799.
9. (R)-2,3-Dihydroxy-3-methylpentanoate => (S)-3-Methyl-2-oxopentanoic acid. (R)-2,3-Dihydroxy-3-methylpentanoate <=> (S)-3-Methyl-2-oxopentanoic acid + H2O (R05070, EC 4.2.1.9). Catalysed by dihydroxy-acid dehydratase: Emtol_1796.
10. (S)-3-Methyl-2-oxopentanoic acid => L-Isoleucine. L-Isoleucine + 2-Oxoglutarate <=> (S)-3-Methyl-2-oxopentanoic acid + L-Glutamate (R02199, EC 2.6.1.42). Catalysed by branched-chain amino acid aminotransferase: Emtol_1470, Emtol_1486.

Reaction sequence 2:
1. Pyruvate => (R)-2-Methylmalate. Acetyl-CoA + Pyruvate + H2O <=> (R)-2-Methylmalate + CoA (R07399, EC 2.3.3.21). Catalysed by (R)-citramalate synthase: Emtol_1705.
2. (R)-2-Methylmalate => 2-Methylmaleate. (R)-2-Methylmalate <=> 2-Methylmaleate + H2O (R03896, EC 4.2.1.35). Catalysed by 3-isopropylmalate/(R)-2-methylmalate dehydratase large subunit: Emtol_1707; 3-isopropylmalate/(R)-2-methylmalate dehydratase small subunit: Emtol_1706.
3. 2-Methylmaleate => D-erythro-3-Methylmalate. 2-Methylmaleate + H2O <=> D-erythro-3-Methylmalate (R03898, EC 4.2.1.35). Catalysed by 3-isopropylmalate/(R)-2-methylmalate dehydratase large subunit: Emtol_1707; 3-isopropylmalate/(R)-2-methylmalate dehydratase small subunit: Emtol_1706.
4. D-erythro-3-Methylmalate => 2-Oxobutanoate. 2-Oxobutanoate + CO2 + NADH + H+ <=> D-erythro-3-Methylmalate + NAD+ (R00994, EC 1.1.1.85). Catalysed by 3-isopropylmalate dehydrogenase: Emtol_1704.

Reaction sequence 3:
1. 3-Methyl-2-oxobutanoic acid + Acetyl-CoA => alpha-Isopropylmalate. alpha-Isopropylmalate + CoA <=> Acetyl-CoA + 3-Methyl-2-oxobutanoic acid + H2O (R01213, EC 2.3.3.13). Catalysed by 2-isopropylmalate synthase: Emtol_1753.
2. alpha-Isopropylmalate <=> (2R,3S)-3-Isopropylmalate. alpha-Isopropylmalate <=> 2-Isopropylmaleate + H2O (R03968, EC 4.2.1.33). Catalysed by 3-isopropylmalate/(R)-2-methylmalate dehydratase large subunit: Emtol_1707; 3-isopropylmalate/(R)-2-methylmalate dehydratase small subunit: Emtol_1706. Then: (2R,3S)-3-Isopropylmalate <=> 2-Isopropylmaleate + H2O (R04001, EC 4.2.1.33). Catalysed by 3-isopropylmalate/(R)-2-methylmalate dehydratase large subunit: Emtol_1707; 3-isopropylmalate/(R)-2-methylmalate dehydratase small subunit: Emtol_1706.
3. (2R,3S)-3-Isopropylmalate => 4-Methyl-2-oxopentanoate. (2R,3S)-3-Isopropylmalate + NAD+ <=> (2S)-2-Isopropyl-3-oxosuccinate + NADH + H+ (R04426, EC 1.1.1.85). Catalysed by 3-isopropylmalate dehydrogenase: Emtol_1704. Then: 4-Methyl-2-oxopentanoate + CO2 <=> (2S)-2-Isopropyl-3-oxosuccinate (R01652). Non-enzymatic.

Further reactions:
  L-Threonine => 2-Oxobutanoate. L-Threonine <=> 2-Oxobutanoate + Ammonia (R00996, EC 4.3.1.19). Catalysed by threonine dehydratase: Emtol_1800.
  3-Methyl-2-oxobutanoic acid <=> L-Valine. L-Valine + Pyruvate <=> 3-Methyl-2-oxobutanoic acid + L-Alanine (R01215, EC 2.6.1.66). Catalysed by alanine-synthesizing transaminase: Emtol_4255.
  L-Leucine <=> 4-Methyl-2-oxopentanoate. L-Leucine + 2-Oxoglutarate <=> 4-Methyl-2-oxopentanoate + L-Glutamate (R01090, EC 2.6.1.42). Catalysed by branched-chain amino acid aminotransferase: Emtol_1470, Emtol_1486.

Compounds on the reference map, across all species:
Pyruvate; Acetyl-CoA; 2-Oxobutanoate; L-Leucine; 3-Methyl-2-oxobutanoic acid; L-Valine; L-Threonine; 4-Methyl-2-oxopentanoate; L-Isoleucine; (S)-3-Methyl-2-oxopentanoic acid; 2-Methylmaleate; alpha-Isopropylmalate; (R)-2-Methylmalate; 2-Isopropylmaleate; 3-Hydroxy-3-methyl-2-oxobutanoic acid; (2S)-2-Isopropyl-3-oxosuccinate; (R)-2,3-Dihydroxy-3-methylbutanoate; (2R,3S)-3-Isopropylmalate; (S)-2-Aceto-2-hydroxybutanoate; (R)-2,3-Dihydroxy-3-methylpentanoate; (S)-2-Acetolactate; D-erythro-3-Methylmalate; (R)-3-Hydroxy-3-methyl-2-oxopentanoate

The pathway described above: Valine, leucine and isoleucine biosynthesis - Emticicia oligotrophica
KEGG pathway eol00290
Class: Metabolism > Amino acid metabolism

Modules complete in this genome:
  Valine/isoleucine biosynthesis, pyruvate => valine / 2-oxobutanoate => isoleucine (M00019)
  Isoleucine biosynthesis, pyruvate => 2-oxobutanoate (M00535)
  Isoleucine biosynthesis, threonine => 2-oxobutanoate => isoleucine (M00570)
  Leucine biosynthesis, 2-oxoisovalerate => 2-oxoisocaproate (M00432)

Related pathways:
  Glycine, serine and threonine metabolism; Valine, leucine and isoleucine degradation; Pyruvate metabolism
